Organism: Mus musculus (translated from human by orthology)

Regulation collected from pathway and interaction resources:
- Gsk3b (Glycogen synthase kinase-3 beta) activates (majority of sources) or inhibits [this gene product] [ACSN, HPRD, HPRD-phos, NetworKIN, PhosphoPoint, PhosphoSite, REACH, SIGNOR, SPIKE, iPTMnet, phosphoELM; PMID 17318175, 19366350, 21406690, 21606194, 21709260, 12063245, 19651622, 20068231, 17570479, 12809556, 16126726, 25753203, 16415348]
- Mapk3 (Mitogen-activated protein kinase 3) activates [this gene product] [ACSN, HPRD, HPRD-phos, PhosphoPoint, PhosphoSite, SIGNOR, Wang, iPTMnet, phosphoELM; PMID 11226259, 12063245, 12738796, 15547943, 17496910, 18039929, 19541618, 19565474, 21965663, 19413330, 19651622, 20068231]
- Dyrk1a (Dual specificity tyrosine-phosphorylation-regulated kinase 1A) activates [this gene product] [ACSN, HPRD, PhosphoSite, REACH, SIGNOR, Sparser, iPTMnet, phosphoELM; PMID 12063245, 18455992, 19685005, 21709260, 21965663, 9932450, 12809556, 16126726, 24021800, 25753203]
- Mapk1 (Mitogen-activated protein kinase 1) activates [this gene product] [ACSN, HPRD, PhosphoSite, REACH, SIGNOR, Sparser, iPTMnet, phosphoELM; PMID 11226259, 12063245, 12738796, 15547943, 17496910, 18039929, 19541618, 19565474, 21965663, 24751678]
- Mapk4 (Mitogen-activated protein kinase 4) acts on [this gene product] [ACSN, HPRD, PhosphoSite, phosphoELM; PMID 11226259, 12063245, 12738796, 15547943, 17496910, 18039929, 19541618, 19565474, 21965663]
- Mapk6 (Mitogen-activated protein kinase 6) acts on [this gene product] [ACSN, HPRD, PhosphoSite, phosphoELM; PMID 11226259, 12063245, 12738796, 15547943, 17496910, 18039929, 19541618, 19565474, 21965663]
- Gsk3a (Glycogen synthase kinase-3 alpha) acts on [this gene product] [ACSN, PhosphoPoint, PhosphoSite; PMID 17318175, 19366350, 21406690, 21606194, 21709260, 12063245]
- Ppp3ca (Protein phosphatase 3 catalytic subunit alpha) acts on [this gene product] [DEPOD, ELM, HINT, HPRD, Lit-BM-17; PMID 12063245, 32936779, 10861295, 33961781, 23118980, 26186194]
- Ppp3cb (Serine/threonine-protein phosphatase 2B catalytic subunit beta isoform) acts on [this gene product] [DEPOD, HINT, IntAct; PMID 12063245, 33961781, 35914814]
- Map3k3 (Mitogen-activated protein kinase kinase kinase 3) activates [this gene product] [HPRD, PhosphoPoint, PhosphoSite, SIGNOR, iPTMnet, phosphoELM; PMID 16126726, 12809556]
- Lrrk2 (Leucine-rich repeat serine/threonine-protein kinase 2) activates [this gene product] [SIGNOR; PMID 28553204]
- Map3k14 (Mitogen-activated protein kinase kinase kinase 14) activates [this gene product] [SPIKE; PMID 18056702]
- Map3k7 (Mitogen-activated protein kinase kinase kinase 7) activates [this gene product] [SIGNOR; PMID 19136967]
- Mapk7 (Mitogen-activated protein kinase 7) inhibits [this gene product] [HPRD, PhosphoSite, SPIKE, phosphoELM; PMID 16415348]
- Ppp3cc acts on [this gene product] [DEPOD; PMID 12063245]
- Prkaca (cAMP-dependent protein kinase catalytic subunit alpha) acts on [this gene product] [PhosphoSite, iPTMnet; PMID 25753203]
- Signalling regulators without a cited paper, each inhibits [this gene product]: Hes1, Tle1 [Wang]
- Signalling regulators without a cited paper, each acts on [this gene product]: Mapk15, Mapk8, Mapk9, Nlk [HPRD, PhosphoSite, phosphoELM]
- Signalling regulators without a cited paper, each activates [this gene product]: Nfatc2 [Wang]
- Nfatc1 induces transcription of [this gene product] [GEREDB, KEGG; PMID 15448146, 17693409]
- Ar (Androgen receptor) regulates transcription of [this gene product] [HTRIdb; PMID 20610535]
- Cebpb (CCAAT/enhancer-binding protein beta) induces transcription of [this gene product] [ExTRI, GEREDB, NTNU.Curated; PMID 20371871]
- Egr1 (Early growth response protein 1) induces transcription of [this gene product] [ExTRI, NTNU.Curated, PAZAR, DoRothEA confidence D; PMID 19124655]
- Hes1 (Transcription factor HES-1) represses transcription of [this gene product] [SIGNOR; PMID 15866158]
- Jun (Transcription factor Jun) induces transcription of [this gene product] [ENCODE-proximal, GEREDB, SIGNOR; PMID 18641051]
- Nfatc2 (Nuclear factor of activated T-cells, cytoplasmic 2) induces transcription of [this gene product] [ExTRI, NTNU.Curated; PMID 15975916]
- Transcription factors without a cited paper, each regulates transcription of [this gene product]: Nfatc3 [JASPAR, KEGG, DoRothEA confidence C]
- Phosphorylation at Ser28 by Gsk3b [HPRD, KEA; PMID 12063245, 19651622, 20068231]; Gsk3a [KEA; PMID 12063245]
- Phosphorylation at Ser32 by Mapk3 [HPRD, KEA; PMID 12063245, 19413330, 19651622, 20068231]
- Phosphorylation at Ser94 by Map3k7 [PhosphoSite]
- Phosphorylation at Ser108 by Gsk3b [HPRD, KEA, SIGNOR; PMID 12063245, 19651622, 20068231, 17570479]; Gsk3a [KEA; PMID 12063245]
- Phosphorylation at Ser112 by Mapk3 [HPRD, KEA, SIGNOR; PMID 12063245, 19413330, 19651622, 20068231]; Map3k3 [SIGNOR; PMID 12809556, 16126726]; Dyrk1a [SIGNOR; PMID 12809556, 16126726]; Mapk1 [SIGNOR; PMID 12063245]
- Phosphorylation at Ser136 by Map3k7 [PhosphoSite]
- Phosphorylation at Ser146 by Mapk14 [PhosphoSite]; Prkaca [PhosphoSite]
- Phosphorylation at Ser161 by Gsk3b [HPRD, KEA, PhosphoSite, REACH, SIGNOR, phosphoELM; PMID 12063245, 19651622, 20068231, 25753203]; Gsk3a [KEA; PMID 12063245]; Map3k3 [HPRD, PhosphoSite, phosphoELM]; Mapk14 [PhosphoSite]
- Phosphorylation at Ser163 by Gsk3b [HPRD, KEA, PhosphoSite, REACH, SIGNOR; PMID 12063245, 19651622, 20068231, 25753203]; Gsk3a [KEA; PMID 12063245]; Map3k3 [PhosphoSite]
- Phosphorylation at Ser165 by Mapk3 [HPRD, KEA, PhosphoSite, SIGNOR, phosphoELM; PMID 12063245, 19413330, 19651622, 20068231]; Dyrk1a [HPRD, PhosphoSite, REACH, SIGNOR, Sparser, phosphoELM; PMID 12809556, 16126726, 24021800, 25753203]; Map3k3 [HPRD, PhosphoSite, SIGNOR, phosphoELM; PMID 12809556, 16126726]; Mapk1 [HPRD, PhosphoSite, REACH, SIGNOR, Sparser, phosphoELM; PMID 12063245, 24751678]; Gsk3b [PhosphoSite, REACH; PMID 25753203]; Mapk14 [PhosphoSite]; Mapk6 [HPRD, PhosphoSite, phosphoELM]; Mapk4 [HPRD, PhosphoSite, phosphoELM]; Mapk7 [HPRD, PhosphoSite, phosphoELM]; Mapk15 [HPRD, PhosphoSite, phosphoELM]; Mapk8 [HPRD, PhosphoSite, phosphoELM]; Mapk9 [HPRD, PhosphoSite, phosphoELM]; Nlk [HPRD, PhosphoSite, phosphoELM]
- Phosphorylation at Thr177 by Mapk14 [PhosphoSite]
- Phosphorylation at Thr206 by Mapk14 [PhosphoSite]
- Phosphorylation at Thr246 by Dyrk1a [PhosphoSite]
- Binding partners, no direction known: Ddx25 [KEGG]; Ppp3r1 [HINT, IntAct; PMID 33961781, 35914814]; Thrb [KEGG]

Target: Rcan1
Identifier: Q9JHG6
Protein name: Calcipressin-1